AGORA2 Vibrio cholerae A1552: Nucleotide salvage pathway
Organism: Vibrio cholerae A1552
4 reactions and 4 genes.

- Adenine + 5-Phospho-alpha-D-ribose 1-diphosphate => AMP + Diphosphate in the cytosol. Adenine Phosphoribosyltransferase (EC 2.4.2.7, 2.4.2.8), encoded by C1H56_RS04060. Rhea 16612; KEGG R00190; MetaNetX MNXR95482.
- Guanine + 5-Phospho-alpha-D-ribose 1-diphosphate => GMP + Diphosphate in the cytosol. Guanine Phosphoribosyltransferase (EC 2.4.2.22, 2.4.2.7, 2.4.2.8), encoded by C1H56_RS01795 or C1H56_RS10380. Rhea 25427; KEGG R01229; MetaNetX MNXR100409.
- Hypoxanthine + 5-Phospho-alpha-D-ribose 1-diphosphate => IMP + Diphosphate in the cytosol. Hypoxanthine Phosphoribosyltransferase (Hypoxanthine) (EC 2.4.2.8), encoded by C1H56_RS01795. Rhea 17976; KEGG R01132; MetaNetX MNXR100752.
- 5-Phospho-alpha-D-ribose 1-diphosphate + uracil => Diphosphate + UMP in the cytosol. uracil phosphoribosyltransferase (EC 2.4.2.9), encoded by unknown gene and C1H56_RS10130. KEGG R00966; MetaNetX MNXR105142.